L-proline biosynthesis in Hericium alpestre

Class: Amino-acid biosynthesis. Proteins placed by automatic annotation (unreviewed entries).

Sub-pathway: L-glutamate 5-semialdehyde from L-ornithine
Step 1 of 1: ornithine aminotransferase (EC 2.6.1.13). Genes: EWM64_g8397 (A0A4Y9ZL90)
  a 2-oxocarboxylate + L-ornithine = L-glutamate 5-semialdehyde + an L-alpha-amino acid [RHEA:13877]

Sub-pathway: L-proline from L-glutamate 5-semialdehyde
Step 1 of 1: pyrroline-5-carboxylate reductase (EC 1.5.1.2). Genes: EWM64_g2302 (A0A4Z0A718)
  L-proline + NADP(+) = (S)-1-pyrroline-5-carboxylate + NADPH + 2 H(+) [RHEA:14109]
